A KEGG organism pathway
Organism: Ficedula albicollis (collared flycatcher) (Eukaryotes > Animals > Birds > Passeriformes)
Derived from the reference map by orthology, which does not show that the pathway is active here.

Genes:
- RBX1 (101806409): ring-box 1 [K03868; EC 2.3.2.32]
- CUL4B (101805658): cullin 4B [K10609]
- CUL4A (101820105): cullin 4A [K10609]
- DDB1 (101813893): damage specific DNA binding protein 1 [K10610]
- DDB2 (101813959): damage specific DNA binding protein 2 [K10140]
- XPC (101807591): XPC complex subunit, DNA damage recognition and repair factor [K10838]
- RAD23B (101819332): RAD23 homolog B, nucleotide excision repair protein [K10839]
- CETN2 (101810470): centrin 2 [K10840]
- ERCC8 (101814912): ERCC excision repair 8, CSA ubiquitin ligase complex subunit [K10570]
- ERCC6 (101819888): DNA excision repair protein ERCC-6 [K10841]
- UVSSA (101817207): UV stimulated scaffold protein A [K23720]
- 101819277: DNA-directed RNA polymerase II subunit RPB1-like [K03006; EC 2.7.7.6]
- POLR2B (101814603): RNA polymerase II subunit B [K03010; EC 2.7.7.6]
- POLR2C (101818664): RNA polymerase II subunit C [K03011]
- POLR2D (101805874): RNA polymerase II subunit D [K03012]
- POLR2E (101817569): RNA polymerase II subunit E [K03013]
- POLR2F (101819998): RNA polymerase II subunit F [K03014]
- POLR2H (101806753): RNA polymerase II subunit H [K03016]
- POLR2I (101813940): RNA polymerase II subunit I [K03017]
- POLR2L (101819559): RNA polymerase II subunit L [K03007]
- POLR2K (101815709): RNA polymerase II subunit K [K03009]
- POLR2J (101819581): RNA polymerase II subunit J [K03008]
- CDK7 (101821891): cyclin dependent kinase 7 [K02202; EC 2.7.11.22, 2.7.11.23]
- MNAT1 (101810363): MNAT1, CDK activating kinase assembly factor [K10842]
- CCNH (101808888): cyclin H [K06634]
- ERCC3 (101813042): ERCC excision repair 3, TFIIH core complex helicase subunit [K10843; EC 5.6.2.4]
- GTF2H5 (101808523): general transcription factor IIH subunit 5 [K10845]
- GTF2H1 (101821325): general transcription factor IIH subunit 1 [K03141]
- GTF2H2 (101820645): general transcription factor IIH subunit 2 [K03142]
- GTF2H3 (101805882): general transcription factor IIH subunit 3 [K03143]
- ERCC5 (101821632): ERCC excision repair 5, endonuclease [K10846]
- XPA (101806271): XPA, DNA damage recognition and repair factor [K10847]
- RPA1 (101821940): replication protein A1 [K07466]
- RPA2 (101811676): replication protein A2 [K10739]
- RPA3 (101809515): replication protein A3 [K10740]
- ERCC4 (101805993): ERCC excision repair 4, endonuclease catalytic subunit [K10848; EC 3.1.-.-]
- POLD2 (101805692): DNA polymerase delta 2, accessory subunit [K02328]
- POLD3 (101819521): DNA polymerase delta 3, accessory subunit [K03504]
- POLD4 (101818590): DNA polymerase delta 4, accessory subunit [K03505]
- POLE (101811602): DNA polymerase epsilon, catalytic subunit [K02324; EC 2.7.7.7]
- POLE2 (101807958): DNA polymerase epsilon 2, accessory subunit [K02325; EC 2.7.7.7]
- POLE3 (101819577): DNA polymerase epsilon 3, accessory subunit [K02326; EC 2.7.7.7]
- POLE4 (101819262): DNA polymerase epsilon 4, accessory subunit [K03506; EC 2.7.7.7]
- PCNA (101812857): proliferating cell nuclear antigen [K04802]
- RFC1 (101816055): replication factor C subunit 1 [K10754]
- RFC4 (101809861): replication factor C subunit 4 [K10755]
- RFC2 (101812058): replication factor C subunit 2 [K10755]
- RFC3 (101817693): replication factor C subunit 3 [K10756]
- RFC5 (101820558): replication factor C subunit 5 [K10756]

The pathway described above: Nucleotide excision repair - Ficedula albicollis (collared flycatcher)
KEGG pathway fab03420
Class: Genetic Information Processing > Replication and repair
